One subsystem of EMBL GEMs Arthrobacter nitrophenolicus SJCon, a genome-scale metabolic model of Arthrobacter nitrophenolicus SJCon: 4 reactions and 3 genes.
The model file names no subsystems; reactions are grouped by the subsystem or pathway that their identifiers have in BiGG, VMH, KEGG or MetaCyc, so a group may be only a fragment of its pathway.

reaction | equation | compartment | EC | gene rule | PMID
3-hydroxyacyl-CoA dehydratase (3-hydroxyisobutyryl-CoA) (mitochondria) | H2O + 2-Methylprop-2-enoyl-CoA => (S)-3-Hydroxyisobutyryl-CoA | cytosol | 4.2.1.17 | - | -
2 Methylprop 2 enoyl CoA  2 Methylbut 2 enoyl CoA | H2O + Trans-2-Methylbut-2-enoyl-CoA <=> (S)-3-Hydroxy-2-methylbutyryl-CoA | cytosol | 4.2.1.17 | WP_009356454.1 or WP_009356647.1 | -
3 hydroxyacyl CoA dehydrogenase  2 Methylacetoacetyl CoA | Nicotinamide adenine dinucleotide + (S)-3-Hydroxy-2-methylbutyryl-CoA <=> H+ + Nicotinamide adenine dinucleotide - reduced + 2-Methyl-3-acetoacetyl-CoA | cytosol | 1.1.1.35 | - | -
2-Methylacetyl-CoA thiolase | Coenzyme A + 2-Methyl-3-acetoacetyl-CoA => Acetyl-CoA + Propanoyl-CoA | cytosol | 2.3.1.9 | WP_009358246.1 | -

Genes: WP_009356454.1, WP_009356647.1, WP_009358246.1

Subsystem: Valine, leucine and isoleucine degradation